# Apelin signaling pathway - Buteo buteo (common buzzard)
KEGG pathway bbut04371
Organism: Buteo buteo (common buzzard) (Eukaryotes > Animals > Birds > Accipitriformes)
Derived from the reference map by orthology, which does not show that the pathway is active here.
Only part of this genome's gene assignments is listed here.
Class: Environmental Information Processing > Signal transduction

Apelin is an endogenous peptide capable of binding the apelin receptor (APJ), which was originally described as an orphan G-protein-coupled receptor. Apelin and APJ are widely expressed in various tissues and organ systems. They are implicated in different key physiological processes such as angiogenesis, cardiovascular functions, cell proliferation and energy metabolism regulation. On the other hand, this ligand receptor couple is also involved in several pathologies including diabetes, obesity, cardiovascular disease and cancer.

## Interactions and regulation (reference wiring, genes placed by orthology)
* Key: -> activation, -| inhibition, => induced expression, =| repressed expression, --- binding, -+- dissociation, ..> indirect effect, -/- lost interaction, ... state change.
* the complex of NOTCH3 + JAG1 => CCND1
* APLN -> APLNR/142036484 [APLNR]
* APLN =| TGFBR1; SERPINE1
* APLNR/142036484 [APLNR] --- GNAI1 group (GNAI1, GNAI2, GNAI3, GNB1, GNB5, GNG4, GNG5, GNG7, GNG10, GNG12, GNGT2, 142040964 [GNG11]); GNB1 group (GNB1, GNB5, GNG4, GNG5, GNG7, GNG10, GNG12, GNGT2, 142027323 [GNAQ], 142040964 [GNG11]); GNA13 group (GNA13, GNB1, GNB5, GNG4, GNG5, GNG7, GNG10, GNG12, GNGT2, 142040964 [GNG11])
* APLNR/142036484 [APLNR] => PIK3C3/PIK3R4 (indirect effect)
* GNAI1 group -> PIK3CG/PIK3R6/PIK3R5; PRKCE
* GNAI1 group -| ADCY1 group (ADCY1, ADCY2, ADCY3, ADCY5, ADCY6, ADCY7, ADCY8, ADCY9)
* PRKCE -> HRAS group (HRAS, KRAS, NRAS, RRAS2, MRAS); SLC9A1; MYLK2 group (MYLK2, MYLK, MYLK3, MYLK4, 142035047 [MYLK])
* MYLK2 group -> MYL2/MYL3/142035061 [MYL4] (phosphorylation)
* HRAS group -> RAF1
* RAF1 -> MAP2K1/MAP2K2 (phosphorylation)
* MAP2K1/MAP2K2 -> MAPK1 (phosphorylation)
* MAPK1 -> RPS6KB1/RPS6KB2 (phosphorylation)
* MAPK1 -> SLC9A1
* RPS6KB1/RPS6KB2 -> RPS6
* ADCY1 group -> 3',5'-Cyclic AMP
* 3',5'-Cyclic AMP -> PRKACB/142029950 [PKA]
* PRKACB/142029950 [PKA] -> LIPE (phosphorylation)
* PIK3CG/PIK3R6/PIK3R5 ..> AKT2/AKT1/AKT3 (phosphorylation)
* AKT2/AKT1/AKT3 -> NOS1/NOS2/NOS3; MAPK1; PDE3B (phosphorylation)
* AKT2/AKT1/AKT3 -> MTOR (indirect effect)
* NOS1/NOS2/NOS3 -> Nitric oxide
* MTOR -> RPS6KB1/RPS6KB2 (phosphorylation)
* MAPK1 -> RPS6KB1/RPS6KB2
* MAPK1 => JAG1
* JAG1 --- NOTCH3
* PDE3B -| 3',5'-Cyclic AMP
* GNB1 group -> PRKAA1 group (PRKAA1, PRKAA2, PRKAB2, PRKAB1, PRKAG3, PRKAG2, PRKAG1); HRAS group; PLCB1 group (PLCB1, PLCB4, PLCB2, PLCB3)
* PLCB1 group -> D-myo-Inositol 1,4,5-trisphosphate; Diacylglycerol
* Diacylglycerol -> PRKCE
* D-myo-Inositol 1,4,5-trisphosphate -> ITPR1/ITPR2/ITPR3; RYR1/RYR2/RYR3
* RYR1/RYR2/RYR3 -> Calcium cation
* Calcium cation -> CALM3 group (CALM3, CALM1, CALM2, CALML4, 142030520 [CALM])
* CALM3 group -> MYLK2 group; NOS1/NOS2/NOS3
* PRKAA1 group => PLIN1
* PRKAA1 group => PPARGC1A; KLF2 (indirect effect)
* PRKAA1 group =| SPHK2/SPHK1 (indirect effect)
* PPARGC1A => NRF1; TFAM
* KLF2 => NOS1/NOS2/NOS3
* SPHK2/SPHK1 -> Sphingosine 1-phosphate
* PIK3C3/PIK3R4 --- BECN1
* BECN1 -> MAP1LC3B group (MAP1LC3B, MAP1LC3C, MAP1LC3A, 142030576 [MAP1LC])
* GNA13 group -> CAMK4/142035375 [CAMK4] (indirect effect)
* CAMK4/142035375 [CAMK4] -| HDAC4/HDAC5 (phosphorylation)
* HDAC4/HDAC5 =| MEF2A/MEF2B/MEF2C
* MEF2A/MEF2B/MEF2C => KLF2
* TGFBR1 -> SMAD2/SMAD3
* SMAD2/SMAD3 --- SMAD4/142036998 [SMAD4]
* SERPINE1 -| PLAT
* PLAT -| Fibrin
* the complex of SMAD4/142036998 [SMAD4] + SMAD2/SMAD3 => SPHK2/SPHK1; CCN2/142040185 [CTGF]
* the complex of SMAD4/142036998 [SMAD4] + SMAD2/SMAD3 =| 142036527 [CDH1]
* AGTR1 -> SERPINE1

## Genes
* MYLK2 (142027908): myosin-light-chain kinase [K00907; EC 2.7.11.18]
* MYLK (142031409): myosin-light-chain kinase [K00907; EC 2.7.11.18]
* 142035047: myosin-light-chain kinase [K00907; EC 2.7.11.18]
* MYLK3 (142036698): myosin-light-chain kinase [K00907; EC 2.7.11.18]
* MYLK4 (142042512): myosin-light-chain kinase [K00907; EC 2.7.11.18]
* PIK3C3 (142027328): phosphatidylinositol 3-kinase [K00914; EC 2.7.1.137]
* PLAT (142038202): tissue plasminogen activator [K01343; EC 3.4.21.68]
* CALM3 (142026541): calmodulin [K02183]
* 142030520: calmodulin [K02183]
* CALM1 (142032004): calmodulin [K02183]
* CALM2 (142037991): calmodulin [K02183]
* CALML4 (142038452): calmodulin [K02183]
* HRAS (142040231): GTPase HRas [K02833]
* RPS6 (142026556): small subunit ribosomal protein S6e [K02991]
* SERPINE1 (142037745): plasminogen activator inhibitor 1 [K03982]
* AGTR1 (142032724): angiotensin II receptor type 1 [K04166]
* 142036484: apelin receptor [K04174]
* APLNR (142040006): apelin receptor [K04174]
* 142029950: protein kinase A [K04345; EC 2.7.11.11]
* PRKACB (142036105): protein kinase A [K04345; EC 2.7.11.11]
* GNG12 (142035312): guanine nucleotide-binding protein G(I)/G(S)/G(O) subunit gamma-12 [K04347]
* RAF1 (142042785): RAF proto-oncogene serine/threonine-protein kinase isoform X1 [K04366; EC 2.7.11.1]
* MAP2K1 (142038822): dual specificity mitogen-activated protein kinase kinase 1 isoform X1 [K04368; EC 2.7.12.2]
* MAP2K2 (142035723): dual specificity mitogen-activated protein kinase kinase 2 isoform X1 [K04369; EC 2.7.12.2]
* MAPK1 (142037300): mitogen-activated protein kinase 1 [K04371; EC 2.7.11.24]
* MEF2C (142027034): MADS-box transcription enhancer factor 2C [K04454]
* AKT2 (142027425): RAC-beta serine/threonine-protein kinase [K04456; EC 2.7.11.1]
* AKT1 (142031890): RAC-alpha serine/threonine-protein kinase isoform X1 [K04456; EC 2.7.11.1]
* AKT3 (142038121): RAC-gamma serine/threonine-protein kinase isoform X1 [K04456; EC 2.7.11.1]
* SMAD2 (142027369): mothers against decapentaplegic homolog 2 isoform X1 [K04500]
* SMAD4 (142027290): mothers against decapentaplegic homolog 4 [K04501]
* 142036998: mothers against decapentaplegic homolog 4 [K04501]
* CCND1 (142040400): G1/S-specific cyclin-D1 [K04503]
* GNB1 (142030823): guanine nucleotide-binding protein G(I)/G(S)/G(T) subunit beta-1 [K04536]
* GNB5 (142039090): guanine nucleotide-binding protein subunit beta-5 [K04539]
* GNG4 (142037605): guanine nucleotide-binding protein G(I)/G(S)/G(O) subunit gamma-4 [K04541]
* GNG5 (142036099): guanine nucleotide-binding protein G(I)/G(S)/G(O) subunit gamma-5 [K04542]
* GNG7 (142035345): guanine nucleotide-binding protein G(I)/G(S)/G(O) subunit gamma-7 [K04543]
* GNG10 (142026722): guanine nucleotide-binding protein G(I)/G(S)/G(O) subunit gamma-10 [K04545]
* 142040964: guanine nucleotide-binding protein G(I)/G(S)/G(O) subunit gamma-11 [K04546]
* GNGT2 (142034695): guanine nucleotide-binding protein G(I)/G(S)/G(O) subunit gamma-T2 [K04549]
* GNAI1 (142029763): guanine nucleotide-binding protein G(i) subunit alpha [K04630]
* GNAI2 (142042591): guanine nucleotide-binding protein G(i) subunit alpha [K04630]
* GNAI3 (142043943): guanine nucleotide-binding protein G(i) subunit alpha [K04630]
* 142027323: guanine nucleotide-binding protein G(q) subunit alpha [K04634]
* GNA13 (142038663): guanine nucleotide-binding protein subunit alpha-13 [K04639]
* TGFBR1 (142042455): TGF-beta receptor type-1 isoform X1 [K04674; EC 2.7.11.30]
* RPS6KB1 (142033182): ribosomal protein S6 kinase beta [K04688; EC 2.7.11.1]
* RPS6KB2 (142040436): ribosomal protein S6 kinase beta [K04688; EC 2.7.11.1]
* SPHK2 (142026244): sphingosine kinase [K04718; EC 2.7.1.91]
* SPHK1 (142038953): sphingosine kinase [K04718; EC 2.7.1.91]
* ITPR1 (142042796): inositol 1,4,5-trisphosphate-gated calcium channel ITPR1 isoform X1 [K04958]
* ITPR2 (142042048): inositol 1,4,5-trisphosphate-gated calcium channel ITPR2 isoform X1 [K04959]
* ITPR3 (142043430): inositol 1,4,5-trisphosphate-gated calcium channel ITPR3 [K04960]
* RYR1 (142027276): ryanodine receptor 1 [K04961]
* RYR2 (142038127): ryanodine receptor 2 [K04962]
* RYR3 (142032154): ryanodine receptor 3 [K04963]
* APLN (142043120): apelin [K05225]
* 142036527: cadherin 1, type 1, E-cadherin [K05689]
* SLC9A1 (142040163): solute carrier family 9 (sodium/hydrogen exchanger), member 1 [K05742]
* SLC8A2 (142026580): solute carrier family 8 (sodium/calcium exchanger) [K05849]
* SLC8A3 (142032194): solute carrier family 8 (sodium/calcium exchanger) [K05849]
* SLC8A1 (142039874): solute carrier family 8 (sodium/calcium exchanger) [K05849]
* PLCB1 (142034356): phosphatidylinositol phospholipase C, beta [K05858; EC 3.1.4.11]
* PLCB4 (142034357): phosphatidylinositol phospholipase C, beta [K05858; EC 3.1.4.11]
* PLCB2 (142040506): phosphatidylinositol phospholipase C, beta [K05858; EC 3.1.4.11]
* PLCB3 (142045706): phosphatidylinositol phospholipase C, beta [K05858; EC 3.1.4.11]
* CAMK4 (142026434): calcium/calmodulin-dependent protein kinase IV [K05869; EC 2.7.11.17]
* 142035375: calcium/calmodulin-dependent protein kinase IV [K05869; EC 2.7.11.17]
* JAG1 (142034363): jagged-1 [K06052]
* SPP1 (142028946): secreted phosphoprotein 1 [K06250]
* CCN2 (142034436): connective tissue growth factor (insulin-like growth factor-binding protein 8) [K06827]
* 142040185: connective tissue growth factor (insulin-like growth factor-binding protein 8) [K06827]
* LIPE (142025955): hormone-sensitive lipase [K07188; EC 3.1.1.79]
* PRKAA1 (142026436): 5'-AMP-activated protein kinase, catalytic alpha subunit [K07198; EC 2.7.11.31]
* PRKAA2 (142035263): 5'-AMP-activated protein kinase, catalytic alpha subunit [K07198; EC 2.7.11.31]
* PRKAB2 (142035843): 5'-AMP-activated protein kinase, regulatory beta subunit [K07199]
* PRKAB1 (142037405): 5'-AMP-activated protein kinase, regulatory beta subunit [K07199]
* PRKAG3 (142031358): 5'-AMP-activated protein kinase, regulatory gamma subunit [K07200]
* PRKAG2 (142039048): 5'-AMP-activated protein kinase, regulatory gamma subunit [K07200]
* PRKAG1 (142040981): 5'-AMP-activated protein kinase, regulatory gamma subunit [K07200]
* PPARGC1A (142029273): alpha peroxisome proliferator-activated receptor gamma coactivator 1-alpha [K07202]
* MTOR (142030900): serine/threonine-protein kinase mTOR [K07203; EC 2.7.11.1]
* KRAS (142042037): GTPase KRas isoform X1 [K07827]
* NRAS (142043691): GTPase NRas isoform X1 [K07828]
* RRAS2 (142040308): Ras-related protein R-Ras2 [K07830]
* MRAS (142031386): Ras-related protein M-Ras [K07831]
* ADCY1 (142042326): adenylate cyclase 1 [K08041; EC 4.6.1.1]
* ADCY2 (142042503): adenylate cyclase 2 [K08042; EC 4.6.1.1]
* ADCY3 (142040731): adenylate cyclase 3 [K08043; EC 4.6.1.1]
* ADCY5 (142031408): adenylate cyclase 5 [K08045; EC 4.6.1.1]
* ADCY6 (142040986): adenylate cyclase 6 [K08046; EC 4.6.1.1]
* ADCY7 (142036717): adenylate cyclase 7 [K08047; EC 4.6.1.1]
* ADCY8 (142029314): adenylate cyclase 8 [K08048; EC 4.6.1.1]
* ADCY9 (142045574): adenylate cyclase 9 [K08049; EC 4.6.1.1]
* PIK3R4 (142044658): phosphoinositide-3-kinase, regulatory subunit 4 [K08333; EC 2.7.11.1]
* BECN1 (142034822): beclin [K08334]
* PLIN1 (142039012): perilipin-1 [K08768]
* MEF2A (142038974): MADS-box transcription enhancer factor 2A [K09260]
* MEF2B (142035382): MADS-box transcription enhancer factor 2B [K09261]
* MYL2 (142036432): myosin regulatory light chain 2, ventricular/cardiac muscle isoform [K10351]
* 142030576: microtubule-associated protein 1 light chain [K10435]
* MAP1LC3B (142036573): microtubule-associated protein 1 light chain [K10435]
* MAP1LC3C (142037599): microtubule-associated protein 1 light chain [K10435]
* MAP1LC3A (142045313): microtubule-associated protein 1 light chain [K10435]
* HDAC4 (142031038): histone deacetylase 4/5 [K11406; EC 3.5.1.98]
* HDAC5 (142034671): histone deacetylase 4/5 [K11406; EC 3.5.1.98]
* TFAM (142030043): transcription factor A, mitochondrial [K11830]
* NRF1 (142029677): nuclear respiratory factor 1 [K11831]
* MYL3 (142038301): myosin light chain 3 [K12749]
* 142035061: myosin light chain 4 [K12750]
* NOS1 (142036462): nitric-oxide synthase, brain [K13240; EC 1.14.13.39]
* NOS2 (142033233): nitric-oxide synthase, inducible [K13241; EC 1.14.13.39]
* NOS3 (142037969): nitric-oxide synthase, endothelial [K13242; EC 1.14.13.39]
* PDE3B (142040305): cGMP-inhibited 3',5'-cyclic phosphodiesterase 3B isoform X1 [K13296; EC 3.1.4.17]
* KLF2 (142035687): krueppel-like factor 2 [K17845]
* PRKCE (142037980): novel protein kinase C epsilon type [K18050; EC 2.7.11.13]
* NOTCH3 (142029970): Notch 3 [K20995]
* PIK3CG (142029797): phosphatidylinositol-4,5-bisphosphate 3-kinase catalytic subunit gamma [K21289; EC 2.7.1.153]
* PIK3R6 (142038910): phosphoinositide-3-kinase regulatory subunit 5/6 [K21290]
* PIK3R5 (142038911): phosphoinositide-3-kinase regulatory subunit 5/6 [K21290]
* SMAD3 (142038828): mothers against decapentaplegic homolog 3 isoform X1 [K23605]
